A KEGG organism pathway
Organism: Polynucleobacter wuianus (Prokaryotes > Bacteria > Betaproteobacteria > Polynucleobacter)
The steps and any description are KEGG's general ones. This genome's genes are matched to them by orthology.

Reactions
4-Methylcatechol => 3-Methyl-cis,cis-hexadienedioate. 4-Methylcatechol + Oxygen <=> 3-Methyl-cis,cis-hexadienedioate (R05299, EC 1.13.11.1). Catalysed by catechol 1,2-dioxygenase: A8O14_09110.
3-Methyl-cis,cis-hexadienedioate => 4-Methylmuconolactone. 4-Methylmuconolactone <=> 3-Methyl-cis,cis-hexadienedioate (R05300, EC 5.5.1.1). Catalysed by muconate cycloisomerase: A8O14_09120.
3-Methyl-cis,cis-hexadienedioate <=> 3-Methylmuconolactone (R09229, EC 5.5.1.1). Catalysed by muconate cycloisomerase: A8O14_09120.
3-Chloro-2-methyldienelactone => 3-Chloro-2-methylmaleylacetate. 3-Chloro-2-methyldienelactone + H2O <=> 3-Chloro-2-methylmaleylacetate (R09220, EC 3.1.1.45). Catalysed by carboxymethylenebutenolidase: A8O14_09520.
2-Chloro-5-methyl-cis-dienelactone => 2-Chloro-5-methylmaleylacetate. 2-Chloro-5-methyl-cis-dienelactone + H2O <=> 2-Chloro-5-methylmaleylacetate (R09222, EC 3.1.1.45). Catalysed by carboxymethylenebutenolidase: A8O14_09520.

Name of this pathway: Toluene degradation - Polynucleobacter wuianus
KEGG pathway pwu00623
Class: Metabolism > Xenobiotics biodegradation and metabolism
